Bv7_162330_mjoz targets
Beta vulgaris, PlantRegMap

Method: promoter scan with the factor's binding motif, no further support

Genes with the motif in their promoter (1063):
Bv5_117040_qico Bv4_081070_rehw Bv8_198750_tkum Bv7_157710_eowm Bv7_174340_fonh Bv9_210791z3245 Bv8_188480_zmhu Bv4_088570_wymk Bv1_007140_tqgy Bv8_182680_iuha Bv7_177930_dhte Bv_003300_iwmx Bv9_213121z3287 Bv1_009840_mspu Bv7_162410_qoof Bv4_085651z1066 Bv2_045200_qksd Bv9_214340_xemu Bv8_199400_ocmz Bv6_147121z2145 Bv6_152550_ityt Bv8_198900_magw Bv6_140741z1910 Bv_040321z7340 Bv5_099230_hsxq
Bv2_042620_kfmx Bv9_207230_wdaf Bv4_086950_oaki Bv_007160_phes Bv7_171030_idip Bv6_140581z1905 Bv4_086310_zzpn Bv1_014351z212 Bv_008290_khfz Bv_016211z567 Bv9_223100_csyj Bv7_168600_ixiz Bv3_057720_oeko Bv3_063180_ujux Bv6_141540_yxht Bv3_062860_fsgp Bv5_100000_syzz Bv4_074250_mtsh Bv3_059840_noxq Bv2_033690_oxgh Bv3_062710_wdck Bv2_036020_nmug Bv_015180_kgni Bv6_154930_rjdp Bv3_069590_wamy
Bv5_100371z1318 Bv2_042680_arqg Bv4_084750_jiks Bv6_139410_ykkt Bv8_201690_zahi Bv1_013320_ktkz Bv2_036070_guxr Bv4_071850_zmgk Bv4_074430_ujyj Bv9_209071z3182 Bv4_070840_grwu Bv6_142730_sojk Bv6_144570_jpwq Bv4_077020_mkpx Bv4_096690_qwyy Bv8_196830_edgs Bv1_011100_xymo Bv6_134670_tkgt Bv1_002520_txed Bv8_186910_etyu Bv3_063360_optt Bv4_096860_swtw Bv7_172410_wkeg Bv8_195830_tsxr Bv9_226030_ngeu
Bv6_155550_mpzn Bv9_211730_kfqa Bv5_108860_tydk Bv3_055381z701 Bv_011330_rgoj Bv7_160930_cgza Bv4_094790_ouwp Bv7_171410_fjmn Bv_004680_xriq Bv4_080970_yhyn Bv6_136501z1828 Bv5_105100_wgqk Bv6_140710_papu Bv5_104280_znkk Bv4_084410_nddf Bv5_101341z1324 Bv9_204701z3030 Bv6_138550_dtap Bv2_037970_frdn Bv8_183991z2714 Bv8_197100_xydu Bv4_091460_jckz Bv_012670_zzfs Bv7_172710_qhei Bv5_123941z1680
Bv9_210030_acut Bv2_034060_fdks Bv3_057540_nans Bv9_205600_xrwe Bv_016141z563 Bv3_055030_aywq Bv_009760_cjhc Bv3_066790_qxgt Bv6_141760_kazg Bv3_056131z708 Bv3_070350_theh Bv6_131210_rmnx Bv2_046840_epra Bv5_118270_wwos Bv_008130_mdqd Bv4_073330_aipp Bv_006270_tfpt Bv_004340_nzjr Bv6_138030_hrck Bv2_042390_fhgn Bv3_062210_hmux Bv5_111350_gqhy Bv9_224530_oset Bv7_167210_donj Bv6_130020_tsht
Bv5_103380_qdpw Bv5_097950_pegm Bv1_002010_swde Bv7_175780_nahy Bv8_184950_unon Bv1_005160_cyyz Bv6_131791z1807 Bv1_004890_ozqe Bv8_197040_ozas Bv8_201000_ixxd Bv8_188120_rrfn Bv3_048160_rozz Bv5_109650_pfzr Bv1_000150_wzah Bv7_162360_qoun Bv5_109701z1449 Bv8_200580_izyn Bv6_154370_owwu Bv6_142380_juif Bv5_107540_kkpf Bv_011300_xxor Bv3_056120_eehf Bv7_173390_wqjc Bv1_008960_gomt Bv7_158690_wnsq
Bv9_225370_znnz Bv_021611z1556 Bv7_160860_mxny Bv3_064660_ffks Bv1_008500_eeun Bv6_142331z1963 Bv8_187891z2802 Bv1_015080_kmst Bv6_133490_rmnn Bv5_119750_swpa Bv3_069560_eqfy Bv_002921z94 Bv7_163360_yrcr Bv8_192311z2918 Bv6_145360_aeay Bv5_113630_nkus Bv9_218211z3320 Bv2_032650_wwti Bv3_065250_doxn Bv2_040640_hjzw Bv7_178190_jznc Bv9_208180_tucu Bv5_110350_pzrc Bv_013590_rzuf Bv6_152940_miai
Bv6_139351z1869 Bv_005951z188 Bv7_162630_mnah Bv6_136490_wngt Bv3_057860_ggxm Bv9_206860_sike Bv5_105961z1367 Bv9_210370_mizj Bv4_077410_ciad Bv_009371z289 Bv6_152470_ayjf Bv5_104270_iomm Bv9_209470_cqmp Bv1_004420_zgfa Bv3_052630_ckic Bv4_091100_qosi Bv_003470_taqq Bv1_008740_sden Bv9_213800_dsoi Bv7_175070_pizd Bv6_141640_iauq Bv4_089260_xhgu Bv3_058090_zwap Bv3_062300_kgzr Bv4_075700_szym
Bv2_028390_znom Bv9_217500_qgqz Bv4_094620_xgfa Bv6_154330_cnhx Bv8_194590_gutq Bv3_058480_taej Bv9_218760_gagr Bv9_219370_wehp Bv8_188121z2822 Bv6_149990_dukc Bv2_028400_wcuu Bv7_177500_nztn Bv1_016180_pewc Bv1_014510_wjkq Bv6_129250_fkxg Bv1_002070_mede Bv2_039851z541 Bv4_097631z1310 Bv3_069770_czop Bv3_048010_djde Bv2_042170_gicy Bv6_143900_jtej Bv9_208030_rhry Bv3_069130_nfcp Bv8_184090_ucmw
Bv4_088130_prys Bv_027051z2677 Bv4_079930_ydpt Bv_009050_sgpu Bv_017270_kihr Bv8_195490_fzee Bv7_158870_hite Bv5_126460_fsuf Bv_012970_tpju Bv8_200571z2958 Bv5_125700_ppzp Bv6_153820_zsne Bv7_171930_dtjm Bv1_008390_yufj Bv4_083510_ssgi Bv_012200_zicy Bv2_030510_ueri Bv_010400_jweq Bv6_134600_gdoe Bv6_154550_fmzu Bv6_138090_jcer Bv5_123351z1672 Bv_014041z452 Bv3_068490_qqdn Bv7_175040_odrg
Bv4_082340_eeuz Bv6_142071z1953 Bv3_049860_psyj Bv9_213170_wnyw Bv9_219300_kjxt Bv_035241z5048 Bv4_094160_ojnf Bv3_052260_fjmo Bv5_119180_rhek Bv8_189080_rgat Bv8_200030_pkyf Bv8_192490_aptk Bv7_161270_zkkk Bv8_193760_nohh Bv6_141300_xgok Bv1_014900_eqkz Bv_002130_pcwx Bv3_054020_fnhn Bv9_204630_ksnw Bv1_020630_wacm Bv4_095281z1234 Bv_015631z538 Bv1_010750_sghe Bv7_167150_kcpd Bv7_173660_rmpw
Bv1_022110_sttm Bv1_000600_gmir Bv1_022721z315 Bv6_140400_psek Bv_012140_spes Bv_034251z4727 Bv4_087620_atdx Bv7_160320_kstp Bv_005030_tfku Bv_012501z388 Bv4_094451z1215 Bv4_093360_hmky Bv9_222910_gqdw Bv4_083330_oekd Bv_001670_stnf Bv5_119210_yggc Bv4_095050_nzag Bv6_141590_fxhq Bv9_210100_cfsd Bv4_086210_gfez Bv5_111541z1535 Bv8_183670_ymne Bv7_163290_rdjn Bv4_086320_roio Bv8_190891z2908
Bv4_074620_fono Bv3_053520_tywj Bv1_012420_dchi Bv3_067580_ukqh Bv5_109291z1440 Bv_013571z427 Bv5_110301z1485 Bv2_046351z629 Bv4_094190_wifn Bv5_103630_njnn Bv4_083840_imog Bv9_205021z3043 Bv7_159250_dour Bv4_071600_dqtd Bv5_122660_aamd Bv2_042540_wkwn Bv9_212370_gdgz Bv6_153260_nnfj Bv_018950_ihog Bv6_144621z2070 Bv5_101271z1323 Bv6_138360_rrrh Bv6_145410_cfkq Bv3_065710_oaia Bv2_046090_mkhf
Bv3_063750_qqqz Bv5_108611z1422 Bv_028220_rkqm Bv5_114720_jgyx Bv6_128090_emwq Bv6_144940_exrc Bv2_036880_ugrg Bv9_217100_yzss Bv4_095550_mzta Bv6_139330_hoat Bv7_167770_ookg Bv6_141550_cdzh Bv_006830_jtjn Bv6_132990_phap Bv6_154420_jjfn Bv5_108030_apug Bv_030511z3556 Bv9_209940_dfqx Bv6_151810_npjt Bv5_104210_kirh Bv1_011750_gpjd Bv4_084620_atms Bv3_049880_ytyu Bv8_200800_azaz Bv5_121810_corx
Bv6_134510_ftsu Bv8_201561z2990 Bv3_051560_kxif Bv2_040670_dwzn Bv6_130850_hfat Bv6_136411z1823 Bv8_184300_piqq Bv2_025480_npea Bv6_130550_saor Bv8_189400_faqr Bv_008870_gftg Bv3_048930_ngdt Bv5_110060_trty Bv2_034440_iyck Bv5_101860_cuxd Bv3_067360_mfpk Bv9_206720_iktq Bv4_094150_zahq Bv7_171360_pdto Bv6_134980_rzan Bv5_097900_rjth Bv4_085010_tepo Bv6_137100_ygzo Bv8_197070_rddu Bv3_055700_kaxt
Bv8_199870_qmip Bv4_071590_ihkg Bv5_116490_hjuo Bv8_194910_ioxo Bv2_044401z598 Bv5_106750_nhqz Bv6_144131z2040 Bv1_012360_rtig Bv6_142490_tpyt Bv4_086031z1070 Bv9_222660_ernx Bv5_120090_hdky Bv6_156350_gcji Bv6_152870_furk Bv4_073430_tehx Bv2_030630_sdck Bv6_155470_dihy Bv3_068171z851 Bv4_075360_ppwz Bv2_043580_czco Bv6_138631z1857 Bv1_019920_trsy Bv7_178350_keja Bv5_111190_gqeg Bv6_133130_rnmn
Bv_021301z1511 Bv_036000_tewt Bv5_104861z1354 Bv7_163561z2377 Bv4_087210_ktxg Bv5_122841z1669 Bv1_020920_htcx Bv5_109730_neso Bv9_222350_sxit Bv6_128150_iand Bv2_036400_eaki Bv8_184740_hxhg Bv_008310_tjzx Bv7_159200_qwfj Bv2_024200_azyd Bv9_221070_tswg Bv9_222940_kpqh Bv_004840_mtog Bv6_144790_xrfr Bv_015370_fccs Bv2_029370_kqsm Bv2_039640_mdfo Bv1_007600_pdws Bv6_153450_mnrw Bv7_174870_dmoi
Bv4_072270_ioit Bv9_206520_irex Bv1_010270_waer Bv7_180111z2680 Bv7_166310_uusq Bv7_170190_qoni Bv7_168271z2572 Bv8_198740_ezix Bv6_136741z1833 Bv4_074450_dtsk Bv2_029920_ptjc Bv_016831z664 Bv4_082640_uagy Bv8_194260_wesz Bv2_040920_uzqu Bv_012400_afmc Bv9_215080_ucts Bv3_051600_tudn Bv8_197010_cxsi Bv3_055270_hcaq Bv1_010760_ucze Bv9_221250_jhjr Bv8_187380_arjr Bv5_100271z1317 Bv6_134330_egpf
Bv7_174520_gnot Bv_013330_fhhu Bv5_124310_ftap Bv6_135250_sqjx Bv7_156751z2268 Bv8_194570_twcr Bv4_088040_coxp Bv6_136700_spsm Bv_000481z8 Bv2_038950_esyp Bv6_152890_trdp Bv5_107680_opkg Bv2_036150_uicj Bv8_185390_yzry Bv8_193370_seom Bv9_219490_tgrx Bv1_003290_jfmn Bv1_017330_cwou Bv3_057680_fmhw Bv4_087940_yjiq Bv8_181560_oycm Bv6_135990_ayre Bv4_095960_ssin Bv5_110830_khma Bv7_160820_tzyj
Bv1_017130_znzt Bv_001620_iamr Bv_023721z2010 Bv_008231z256 Bv7_160710_asgy Bv_039720_rwcm Bv9_207051z3088 Bv5_118800_duaq Bv7_176941z2613 Bv7_164121z2403 Bv2_042440_gmek Bv4_086720_pyic Bv7_158280_rcod Bv5_127071z1793 Bv6_149280_ytaf Bv2_033820_mryc Bv7_164920_kktk Bv7_177130_ijxt Bv2_032810_wxqi Bv7_176420_oppp Bv1_017500_wtdt Bv2_029740_aeat Bv1_011601z92 Bv1_004070_xhsz Bv5_114200_xhxr
Bv6_143460_onff Bv_009440_ixgw Bv6_145900_cdpe Bv8_196360_kwft Bv3_052410_qoxq Bv_012210_cgrc Bv6_145780_pctj Bv4_083670_hjqh Bv7_170440_ahzs Bv1_014171z197 Bv1_012500_wrja Bv1_015550_cwdp Bv7_160190_hifg Bv1_016280_yykw Bv6_131460_ncwy Bv4_084030_exhz Bv7_162030_omgs Bv3_056110_kimu Bv2_028250_cwry Bv5_104100_unef Bv6_145411z2099 Bv_008511z265 Bv1_020030_wjsi Bv4_072490_ozoq Bv5_111410_cwyn
Bv2_037890_dmzz Bv7_166380_qdku Bv1_021290_wqti Bv8_190330_wnnk Bv4_080550_xznq Bv5_108440_uksx Bv4_088410_hogm Bv2_035410_toap Bv8_184520_gnsk Bv6_136410_nzix Bv5_108110_ocra Bv6_153050_uaqg Bv3_051820_nxmx Bv6_141731z1941 Bv7_164990_amhz Bv6_150220_ucyg Bv2_026670_qeqp Bv2_040910_gkpm Bv7_165751z2480 Bv5_104140_hfow Bv6_150430_qwnz Bv9_205730_ysux Bv3_049440_necq Bv9_214470_rqip Bv9_205991z3063
Bv4_073750_uydp Bv6_134280_knmk Bv1_003850_jyhg Bv9_219510_hdyh Bv6_150420_ndcm Bv4_086530_pqrw Bv6_144891z2076 Bv1_011940_pegs Bv2_028411z338 Bv8_193701z2930 Bv7_164280_ixfm Bv4_095560_eare Bv4_079720_pazt Bv4_081760_quft Bv7_175500_pqun Bv3_052320_wmpi Bv8_193180_ojzz Bv5_119570_yood Bv5_114170_mziy Bv9_209500_fuun Bv8_190890_terf Bv9_205740_xppn Bv8_191130_hyzn Bv1_022810_gdac Bv1_011780_ttss
Bv5_120860_cowf Bv2_024930_fdff Bv6_155240_kwkw Bv7_170350_atkc Bv8_187610_aduu Bv3_069190_eihx Bv4_094670_rtzd Bv6_135380_iqae Bv9_207730_ncaq Bv3_057080_hwpx Bv2_035870_qfwi Bv9_220350_pruz Bv2_047110_nmcw Bv6_142390_kqpa Bv9_218890_hpmr Bv5_125370_nahs Bv9_222540_cfgq Bv2_038130_dmpq Bv8_185400_fwpc Bv9_225101z3349 Bv5_117760_jceh Bv4_090230_wafp Bv3_058820_ydif Bv5_124830_xiuw Bv4_074090_xyoy
Bv8_185910_muwq Bv8_189451z2871 Bv6_151620_dnhd Bv7_168670_itsr Bv1_001230_oini Bv5_106861z1379 Bv2_044270_phhg Bv7_168340_tgio Bv9_202660_nstj Bv2_034410_wcui Bv1_014800_gusc Bv_014520_dmsa Bv9_212470_oopc Bv5_112010_hzyz Bv5_107700_qrea Bv7_157050_xfqh Bv8_192650_pusu Bv3_070620_ptpo Bv1_004230_gajk Bv2_032790_cfze Bv1_008581z37 Bv8_186800_effo Bv3_064130_qzqg Bv8_181950_qyra Bv5_110191z1475
Bv5_108080_fmnw Bv_003330_fefj Bv4_094710_eijf Bv2_035470_mzom Bv6_138140_wdaa Bv9_222880_chyh Bv2_023810_guyf Bv7_178090_dicz Bv4_076220_ewfn Bv6_152500_sjpi Bv_002120_fpmp Bv9_208661z3171 Bv_005350_rfnt Bv7_174990_ymmx Bv2_047431z664 Bv2_037780_magx Bv6_129530_oeja Bv5_108540_zcpk Bv5_112590_xqdr Bv1_010390_uooh Bv8_186290_ihzi Bv2_033580_wqjg Bv6_131940_ajfs Bv9_206331z3070 Bv4_094751z1222
Bv7_176730_nrmd Bv3_057851z734 Bv8_181020_apin Bv7_176140_gidw Bv4_086151z1073 Bv4_073490_csui Bv7_177910_cdct Bv3_066940_gums Bv_001460_dkjh Bv7_159741z2290 Bv7_169180_qacg Bv2_032070_frcn Bv3_048190_mxcd Bv9_208600_rmfp Bv7_174740_fszz Bv2_023430_rids Bv4_074020_rrhz Bv9_215060_ajar Bv_029181z3168 Bv5_125251z1733 Bv9_209551z3202 Bv7_160100_wkqh Bv6_141650_diah Bv_000800_fyio Bv2_044280_awpc
Bv9_226000_izax Bv7_160900_jcod Bv2_030520_kmou Bv6_143500_xcmy Bv5_103080_zgue Bv4_095250_zasw Bv1_010290_ewrm Bv2_033570_wico Bv3_052900_oyqa Bv_011700_hzec Bv4_084370_opqj Bv8_201860_sdcm Bv6_150230_cuxf Bv4_074310_kzte Bv2_023900_enhj Bv_013571z426 Bv4_082580_atpu Bv6_142541z1979 Bv1_014780_qfyy Bv2_037920_asug Bv1_007910_ycni Bv5_111930_qpig Bv2_039320_roys Bv8_182090_jsxm Bv2_025930_ttus
Bv6_131410_qhpf Bv7_163840_syeg Bv6_131090_oimn Bv9_208120_fmms Bv4_090520_mxuq Bv3_063900_wzzt Bv6_152160_peke Bv7_173250_anwe Bv5_104570_ppts Bv4_078630_tspz Bv9_210630_jwys Bv6_133610_jsqq Bv5_113030_rztm Bv5_112720_fuem Bv8_202070_yasq Bv1_008230_xjsc Bv3_059110_ewcx Bv2_046800_weqf Bv7_160870_mpge Bv_007680_oxuk Bv_009460_xahe Bv4_095330_njkg Bv6_141511z1930 Bv1_016930_ereo Bv2_027090_cjxh
Bv_000470_dyzk Bv9_220910_hogq Bv2_029190_wssd Bv_019691z1239 Bv9_225550_rdgt Bv2_031130_cghd Bv2_027520_fnjk Bv8_190240_fwun Bv_034610_ogyd Bv9_223350_epeu Bv8_196170_eqiw Bv4_088950_cddu Bv4_088780_oqhq Bv2_032770_foqc Bv3_064960_inps Bv_021060_msfi Bv3_069511z889 Bv1_001720_oyuy Bv6_132460_qmxt Bv5_114430_wjxt Bv5_114680_rxhc Bv8_202160_mcum Bv9_209000_fazn Bv1_008830_rexn Bv1_018250_xqjm
Bv1_005770_wski Bv5_107070_eocx Bv2_047150_sxdf Bv4_082170_ydmw Bv2_033380_nnpz Bv2_030410_grcc Bv9_213730_edtz Bv_013940_yeqs Bv2_041900_fyms Bv1_010350_qeck Bv5_109900_opsx Bv4_072271z940 Bv4_085560_kqcc Bv5_110571z1493 Bv1_000750_meja Bv5_107980_ophq Bv8_190320_dcea Bv_013790_emsy Bv1_014231z201 Bv2_027070_auzj Bv8_196970_eprr Bv3_068340_knxt Bv4_090270_fkaz Bv_012100_sinw Bv8_191050_msor
Bv1_012480_axnf Bv_022591z1761 Bv4_093740_hnnp Bv7_178640_yyqf Bv6_142440_smti Bv2_045640_ehzx Bv8_181550_syhe Bv6_141980_nfyc Bv6_136010_ptxq Bv9_225700_rkwt Bv2_040240_kjpn Bv9_226120_thaq Bv3_065550_whqs Bv7_179410_hemf Bv1_023030_udoe Bv4_089680_zfce Bv5_115160_pqjg Bv2_035420_ytmj Bv7_161420_wnmr Bv8_192860_jxyz Bv2_027060_ykxn Bv9_208900_gijo Bv8_185610_gffg Bv6_149240_ffiw Bv9_203890_ffyh
Bv5_112491z1572 Bv3_067140_ezij Bv3_070520_rrgt Bv6_137290_jqom Bv_015631z537 Bv6_153600_xtwp Bv9_215470_xcru Bv7_180680_krdf Bv6_147920_htdf Bv_001241z29 Bv6_153080_eyqw Bv1_022281z302 Bv8_199610_iiri Bv1_007820_zkxp Bv7_156900_qcjq Bv3_065920_hxup Bv2_034870_yutc Bv3_048520_http Bv5_125330_cwhm Bv5_098820_iytw Bv1_019870_cmek Bv_042001z8302 Bv1_016210_wdpr Bv1_019250_gtuc Bv7_157030_jeqj
Bv8_201701z2997 Bv7_173910_jprc Bv1_023040_pajc Bv8_189850_xiwp Bv3_053530_ocrf Bv6_155700_cpdc Bv4_074640_jzzm Bv7_165810_eekt Bv8_202060_ghww Bv8_184530_ytua Bv2_042570_epif Bv4_096580_fscj Bv7_166181z2503 Bv8_194330_xwnf Bv8_198640_poqu Bv5_115320_kaox Bv9_225850_udox Bv1_016241z233 Bv9_209100_ngqp Bv_011720_uhrn Bv2_038740_czcf Bv_025751z2380 Bv_010531z314 Bv5_105670_xjgz Bv7_170610_mkwz
Bv_030331z3505 Bv9_211480_fzxu Bv6_144820_xyqy Bv1_011720_wjmo Bv9_215860_ztiz Bv5_125340_zass Bv6_150260_yqfk Bv2_035350_gdzn Bv7_167860_tkru Bv2_039730_pzze Bv1_004820_qqpi Bv4_085870_gcms Bv2_045610_giqn Bv5_117430_nhxm Bv7_160110_shqw Bv4_092340_smrf Bv5_113130_dmhc Bv6_128060_htjm Bv2_040760_iets Bv7_173411z2599 Bv1_015141z222 Bv6_136720_nmsr Bv9_223790_wrxz Bv5_097790_hgmw Bv_020220_ddoc
Bv_003541z111 Bv7_179140_qzfy Bv_023560_jmeo Bv_030221z3446 Bv3_049690_gnef Bv4_097620_aemp Bv1_019570_apow Bv4_087480_atoz Bv8_194780_nemw Bv5_114210_tspn Bv4_082960_snwn Bv1_015620_kdsu Bv2_032370_hhqn Bv_019760_cyff Bv_037991z6204 Bv4_089840_ssta Bv3_062460_wwcu Bv5_107280_zwux Bv1_005200_opxx Bv7_158310_dwpm Bv9_214920_cyaf Bv4_093430_gzyp Bv1_015760_qcqa Bv7_180150_wfno Bv4_083210_ngft
Bv_000880_peni Bv9_225440_jyde Bv9_213520_ucra Bv8_184240_fukn Bv2_047221z662 Bv8_192840_jnth Bv7_165780_dcxg Bv_007560_riio Bv2_025770_yfwe Bv_024651z2156 Bv1_021720_toqj Bv9_214800_iwpe Bv_028261z2960 Bv5_126120_rcrk Bv7_175690_geds Bv8_191570_gpuc Bv1_003241z7 Bv1_021750_dpmd Bv6_128660_hwmt Bv8_193560_pdcc Bv6_133200_huao Bv9_218170_dnax Bv5_102840_rcqt Bv7_179080_meon Bv5_111861z1547
Bv2_028410_jrgk Bv8_185000_fikh Bv9_217750_kkyj Bv7_175470_rtfm Bv2_030210_fyzr Bv7_168490_aakt Bv2_030310_xfcj Bv6_135161z1821 Bv9_205830_mpni Bv7_170520_ktic Bv8_184580_wmtj Bv7_174120_redi Bv2_046270_egph Bv9_204430_rfkt Bv7_164560_fkxw Bv5_118570_hmxg Bv4_073810_dswj Bv1_007620_mkta Bv5_098460_cpcs Bv7_163500_gfsp Bv_029241z3194 Bv1_018460_cjga Bv3_053500_xwyt Bv6_137970_zweq Bv9_204040_uouf
Bv8_184080_grdn Bv8_201380_mggo Bv7_173940_axnz Bv6_138750_nrfp Bv9_207611z3120 Bv1_010401z56 Bv4_097560_xwqq Bv4_076470_axjc Bv8_190750_qukn Bv9_223620_ptuy Bv1_002420_qgwp Bv3_067790_thek Bv1_012100_dcro Bv6_141710_hoxf Bv1_017490_peju Bv4_086570_mxor Bv5_106450_yuic Bv_007640_nnsq Bv3_057370_xjwp Bv7_176600_pmfd Bv2_028620_hggu Bv6_149371z2179 Bv6_152290_uuqi Bv8_198390_oafh Bv1_004430_ogpg
Bv4_090100_nqom Bv8_181940_xsra Bv8_187030_garh Bv6_135180_umuq Bv4_095990_jwwq Bv4_087551z1118 Bv9_218430_rqte Bv2_036760_itnn Bv9_219220_fqos Bv2_039940_yfyp Bv_005100_jhci Bv_019770_odio Bv4_096430_yqfe Bv5_112381z1566 Bv8_184590_iutu Bv6_149900_ooqf Bv5_125520_rzqg Bv6_151180_zjui Bv6_133350_kwiz Bv9_209490_khwk Bv4_085990_rzto Bv3_048820_czpy Bv_016331z583 Bv5_099470_mzqp Bv3_064460_jhcc
Bv5_111541z1534 Bv9_203581z3021 Bv1_018140_eauu Bv6_131030_zutu Bv9_226020_zizu Bv_002040_nnjq Bv4_086551z1085 Bv8_200770_tois Bv7_171200_oajg Bv5_122180_aeeg Bv6_149420_ohkc Bv2_027430_gizd Bv4_086620_fwhw Bv4_090890_sysn Bv6_140010_nnez Bv7_170910_tctt Bv4_097610_eiak Bv_022240_gtfz Bv9_210400_hgnk Bv1_011040_umth Bv9_210820_epfe Bv5_124871z1720 Bv4_076160_ocqj Bv7_166640_jnqw Bv2_040750_pozt
Bv6_140250_uuzg Bv_009730_sjwa Bv4_079650_igus Bv4_080850_jcsy Bv4_091080_gehh Bv9_205051z3046 Bv9_215000_oxmq Bv1_005190_zjna Bv9_207480_tipq Bv8_198190_eanw Bv6_141230_nfzd Bv7_177360_rasf Bv6_139960_dwyx Bv2_045840_qtyg Bv3_064160_ypjx Bv5_111670_mcps Bv7_167840_ydxs Bv5_122880_ozgn Bv9_216790_nkua Bv8_196220_fuaa Bv_003210_fkxn Bv3_067420_kppk Bv_038701z6530 Bv8_188870_wnud Bv_003700_ccxy
Bv4_094030_qkdi Bv7_177210_oufj Bv9_204020_mzyp Bv4_083490_gwie Bv3_053600_xxna Bv5_112381z1567 Bv6_138630_gskf Bv5_103250_ecgw Bv3_049700_ccmo Bv2_025000_twnz Bv8_194620_puet Bv3_056170_zstr Bv8_191440_etap
